Ribosome - Fusobacterium hwasookii
KEGG pathway fhw03010
Organism: Fusobacterium hwasookii (Prokaryotes > Bacteria > Fusobacteriota > Fusobacterium)
Derived from the reference map by orthology, which does not show that the pathway is active here.
Class: Genetic Information Processing > Translation

Genes
  RN87_00655: 30S ribosomal protein S2 [K02967]
  RN87_00745: 30S ribosomal protein S3 [K02982]
  RN87_10495: 30S ribosomal protein S4 [K02986]
  RN87_00690: 30S ribosomal protein S5 [K02988]
  RN87_00815: 30S ribosomal protein S6 [K02990]
  RN87_04035: 30S ribosomal protein S7 [K02992]
  RN87_00705: 30S ribosomal protein S8 [K02994]
  RN87_10380: 30S ribosomal protein S9 [K02996]
  RN87_00780: 30S ribosomal protein S10 [K02946]
  RN87_10500: 30S ribosomal protein S11 [K02948]
  RN87_04030: 30S ribosomal protein S12 [K02950]
  RN87_10505: 30S ribosomal protein S13 [K02952]
  RN87_00710: 30S ribosomal protein S14 [K02954]
  RN87_01380: 30S ribosomal protein S15 [K02956]
  RN87_04730: 30S ribosomal protein S16 [K02959]
  RN87_00730: 30S ribosomal protein S17 [K02961]
  RN87_00810: 30S ribosomal protein S18 [K02963]
  RN87_00755: 30S ribosomal protein S19 [K02965]
  RN87_00455: 30S ribosomal protein S20 [K02968]
  RN87_02600: 50S ribosomal protein L1 [K02863]
  RN87_00760: 50S ribosomal protein L2 [K02886]
  RN87_00775: 50S ribosomal protein L3 [K02906]
  RN87_00770: 50S ribosomal protein L4 [K02926]
  RN87_00715: 50S ribosomal protein L5 [K02931]
  RN87_00700: 50S ribosomal protein L6 [K02933]
  RN87_02610: 50S ribosomal protein L7/L12 [K02935]
  RN87_00085: 50S ribosomal protein L9 [K02939]
  RN87_02605: 50S ribosomal protein L10 [K02864]
  RN87_02595: 50S ribosomal protein L11 [K02867]
  RN87_10375: 50S ribosomal protein L13 [K02871]
  RN87_00725: 50S ribosomal protein L14 [K02874]
  RN87_00680: 50S ribosomal protein L15 [K02876]
  RN87_00740: 50S ribosomal protein L16 [K02878]
  RN87_10485: 50S ribosomal protein L17 [K02879]
  RN87_00695: 50S ribosomal protein L18 [K02881]
  RN87_05220: 50S ribosomal protein L19 [K02884]
  RN87_10355: 50S ribosomal protein L20 [K02887]
  RN87_08585: 50S ribosomal protein L21 [K02888]
  RN87_00750: 50S ribosomal protein L22 [K02890]
  RN87_00765: 50S ribosomal protein L23 [K02892]
  RN87_00720: 50S ribosomal protein L24 [K02895]
  RN87_08595: 50S ribosomal protein L27 [K02899]
  RN87_04595: 50S ribosomal protein L28 [K02902]
  RN87_00735: 50S ribosomal protein L29 [K02904]
  RN87_00685: 50S ribosomal protein L30 [K02907]
  RN87_05440: 50S ribosomal protein L31 [K02909]
  RN87_04930: 50S ribosomal protein L32 [K02911]
  RN87_02575: 50S ribosomal protein L33 [K02913]
  RN87_02240: 50S ribosomal protein L34 [K02914]
  RN87_10360: 50S ribosomal protein L35 [K02916]
  rpmJ (RN87_10510): 50S ribosomal protein L36 [K02919]
  RN87_03425: 16S ribosomal RNA [K01977]
  RN87_02655: 16S ribosomal RNA [K01977]
  RN87_05230: 16S ribosomal RNA [K01977]
  RN87_04740: 16S ribosomal RNA [K01977]
  RN87_01490: 16S ribosomal RNA [K01977]
  RN87_03430: 23S ribosomal RNA [K01980]
  RN87_05235: 23S ribosomal RNA [K01980]
  RN87_04755: 23S ribosomal RNA [K01980]
  RN87_01485: 23S ribosomal RNA [K01980]
  RN87_02670: 23S ribosomal RNA [K01980]
  RN87_01480: 5S ribosomal RNA [K01985]
  RN87_05240: 5S ribosomal RNA [K01985]
  RN87_03435: 5S ribosomal RNA [K01985]
  RN87_02675: 5S ribosomal RNA [K01985]
  RN87_04760: 5S ribosomal RNA [K01985]
